Gut microbiome atlas model msp_0102: Sphingolipid metabolism
Organism: unclassified Bacteroides (metagenomic species pangenome msp_0102)
6 reactions.
The model file names no subsystems; reactions are grouped by the subsystem or pathway that their identifiers have in BiGG, VMH, KEGG or MetaCyc, so a group may be only a fragment of its pathway.

- H2O + LacCer → beta D-Galactose + Glucocerebroside in the cytosol. beta-D-Galactosyl-1,4-beta-D-glucosylceramide galactohydrolase (EC 3.2.1.23), no gene assigned.
- H2O + Glucocerebroside → D-Glucose + Ceramide in the cytosol. D-Glucosyl-N-acylsphingosine glucohydrolase (EC 3.2.1.45), no gene assigned.
- H2O + GM4 → Neu5Ac + Cerebroside in the cytosol. Acylneuraminyl hydrolase (EC 3.2.1.18), no gene assigned.
- H2O + Sulfatide → Sulfate + H+ + Cerebroside in the cytosol. Sulfatide sulfohydrolase (EC 3.1.6.1, 3.1.6.8), no gene assigned.
- H2O + LacCer → Galactose + Glucocerebroside in the cytosol. beta-D-Galactosyl-1,4-beta-D-glucosylceramide galactohydrolase (EC 3.2.1.23), no gene assigned.
- H2O + Digalactosylceramide → Galactose + Cerebroside in the cytosol. Digalactosylceramide galactohydrolase (EC 3.2.1.22), no gene assigned.